Organism: Cannabis sativa

Inferred computationally, by protein orthology, from the curated rice pathway; names of forms and residue numbers follow that pathway's proteins.

Steps (the source gives no order):

Step 1. Formation of L-Asn catalyzed by asparagine synthase
Inputs: L-Gln + L-Asp + ATP + H2O
Outputs: PPi + L-Glu + L-Asn + AMP
Takes place in: cytosol
Enzyme or catalyst: LOC115712660, asparagine synthase (glutamine-hydrolyzing) activity (EC 6.3.5.4)
Where:
  L-Gln = L-glutamine zwitterion
  L-Asp = L-aspartate(1-)
  L-Glu = L-glutamate(1-)
  L-Asn = L-asparagine zwitterion
Follows, from another pathway: Aspartate aminotransferase

Step 2. Aspartate--ammonia ligase
Inputs: L-Asp + NH3 + ATP
Outputs: PPi + L-Asn + AMP
Takes place in: cytosol
Enzyme or catalyst: LOC115712660, aspartate-ammonia ligase activity (EC 6.3.1.1)

Participating genes (1): LOC115712660

Pathway: Asparagine biosynthesis III
Plant Reactome R-CSC-1119354; GO: L-asparagine biosynthetic process (GO:0070981)

Part of: Amino acid biosynthesis